2786956.3 (emmamglass/ProbioticsAndWomensHealth): Glycerolipid metabolism
Organism: Phocaeicola faecalis
4 reactions and 10 genes.
The model file names no subsystems; reactions are grouped by the subsystem or pathway that their identifiers have in BiGG, VMH, KEGG or MetaCyc, so a group may be only a fragment of its pathway.
Gene identifiers with a prefix, such as ttf:THTE_2109, appear to be sequence matches in KEGG and can belong to other species.

- 2,3-Di-O-acyl-1-O-(6-O-alpha-D-galactosyl-beta-D-galactosyl)-D- glycerol + H2O <=> MGDG + alpha-D-Galactose in the cytosol. Digalactosyl-diacylglycerol galactohydrolase (EC 3.2.1.22), encoded by ttf:THTE_2109 or bfs:BF9343_0230 or orh:Ornrh_1411.
- Diglucosyl-diacylglycerol + Phosphatidylglycerol <=> Glycerophosphoglycoglycerolipid + 1,2-Diacyl-sn-glycerol in the cytosol. Phosphatidylglycerol:Membrane-Derived-Oligosaccharide-D-Glucose Glycerophosphotransferase (EC 2.7.8.20), encoded by cohn:KCTCHS21_57100.
- 1,2-Diacyl-sn-glycerol + UDP-glucose <=> Glcbeta1->3acyl2Gro + UDP in the cytosol. UDPglucose:1,2-diacylglycerol 3-D-glucosyltransferase (EC 2.4.1.157, 2.4.1.336), encoded by mpz:Marpi_0366 or sli:Slin_3861 or pser:ABRG53_2383.
- ATP + 1,2-Diacyl-sn-glycerol <=> 1,2-diacyl-sn-glycerol 3-phosphate + ADP + H+ in the cytosol. ATP:1,2-diacylglycerol 3-phosphotransferase (EC 2.7.1.107), encoded by bfb:VU15_10480 or bfb:VU15_04370 or bdh:GV66_15075.